Cyanoamino acid metabolism - Terribacillus saccharophilus
KEGG pathway tap00460
Organism: Terribacillus saccharophilus (Prokaryotes > Bacteria > Bacilli > Terribacillus)
Derived from the reference map by orthology, which does not show that the pathway is active here.
Class: Metabolism > Metabolism of other amino acids

Reactions
L-Asparagine => L-Aspartate. L-Asparagine + H2O <=> L-Aspartate + Ammonia (R00485, EC 3.5.1.1). Catalysed by L-asparaginase: GZ22_08500, GZ22_14720.
3-Cyano-L-alanine => gamma-Glutamyl-beta-cyanoalanine. 3-Cyano-L-alanine + L-Glutamate <=> gamma-Glutamyl-beta-cyanoalanine + H2O (R03970, EC 2.3.2.2). Catalysed by gamma-glutamyltranspeptidase / glutathione hydrolase: GZ22_16180.
3-Aminopropiononitrile => gamma-Glutamyl-beta-aminopropiononitrile. 3-Aminopropiononitrile + L-Glutamate <=> gamma-Glutamyl-beta-aminopropiononitrile + H2O (R03971, EC 2.3.2.2). Catalysed by gamma-glutamyltranspeptidase / glutathione hydrolase: GZ22_16180.
Dhurrin => (S)-4-Hydroxymandelonitrile. Dhurrin + H2O <=> (S)-4-Hydroxymandelonitrile + beta-D-Glucose (R10035, EC 3.2.1.21). Catalysed by beta-glucosidase: GZ22_07910, GZ22_16125.
Glycine <=> L-Serine. 5,10-Methylenetetrahydrofolate + Glycine + H2O <=> Tetrahydrofolate + L-Serine (R00945, EC 2.1.2.1). Catalysed by glycine hydroxymethyltransferase: GZ22_15255.
Prunasin => Mandelonitrile. Prunasin + H2O <=> Mandelonitrile + D-Glucose (R02558, EC 3.2.1.21). Catalysed by beta-glucosidase: GZ22_07910, GZ22_16125.
Amygdalin => Prunasin. Prunasin + D-Glucose <=> Amygdalin + H2O (R02985, EC 3.2.1.21). Catalysed by beta-glucosidase: GZ22_07910, GZ22_16125.
Lotaustralin => (2R)-2-Hydroxy-2-methylbutanenitrile. Lotaustralin + H2O <=> (2R)-2-Hydroxy-2-methylbutanenitrile + beta-D-Glucose (R10039, EC 3.2.1.21). Catalysed by beta-glucosidase: GZ22_07910, GZ22_16125.
Linamarin => Acetone cyanohydrin. Linamarin + H2O <=> Acetone cyanohydrin + beta-D-Glucose (R10040, EC 3.2.1.21). Catalysed by beta-glucosidase: GZ22_07910, GZ22_16125.
